Pathway: Fluorobenzoate degradation - Sinomonas puerhi
KEGG pathway spue00364
Organism: Sinomonas puerhi (Prokaryotes > Bacteria > Actinomycetota > Sinomonas)
Genes are placed on KEGG's reference pathway by orthology. The organism may not use every step.
Class: Metabolism > Xenobiotics biodegradation and metabolism

Reactions
  2-Fluorobenzoate => 2-Fluorocyclohexadiene-cis,cis-1,2-diol-1-carboxylate. 2-Fluorobenzoate + NADH + H+ + Oxygen <=> 2-Fluorocyclohexadiene-cis,cis-1,2-diol-1-carboxylate + NAD+ (R08100, EC 1.14.12.10). Catalysed by benzoate/toluate 1,2-dioxygenase subunit alpha: benA (AB5L97_11840); benzoate/toluate 1,2-dioxygenase subunit beta: benB (AB5L97_11845); benzoate/toluate 1,2-dioxygenase reductase component: benC (AB5L97_11850).
  2-Fluorobenzoate => 6-Fluorocyclohexadiene-cis,cis-1,2-diol-1-carboxylate. 2-Fluorobenzoate + NADH + H+ + Oxygen <=> 6-Fluorocyclohexadiene-cis,cis-1,2-diol-1-carboxylate + NAD+ (R08101, EC 1.14.12.10). Catalysed by benzoate/toluate 1,2-dioxygenase subunit alpha: benA; benzoate/toluate 1,2-dioxygenase subunit beta: benB; benzoate/toluate 1,2-dioxygenase reductase component: benC.
  3-Fluorocatechol => 2-Fluoro-cis,cis-muconate. 3-Fluorocatechol + Oxygen <=> 2-Fluoro-cis,cis-muconate (R08114, EC 1.13.11.1). Catalysed by catechol 1,2-dioxygenase: catA (AB5L97_11835).
  5-Fluoromuconolactone => 2-Maleylacetate. 5-Fluoromuconolactone + H2O <=> 2-Maleylacetate + Hydrofluoric acid (R08120, EC 3.1.1.45). Catalysed by carboxymethylenebutenolidase: AB5L97_03990, AB5L97_04225.
  4-Fluorocatechol => 3-Fluoro-cis,cis-muconate. 4-Fluorocatechol + Oxygen <=> 3-Fluoro-cis,cis-muconate (R08115, EC 1.13.11.1). Catalysed by catechol 1,2-dioxygenase: catA.
  4-Fluoromuconolactone => 2-Maleylacetate. 4-Fluoromuconolactone + H2O <=> 2-Maleylacetate + Hydrofluoric acid (R08121, EC 3.1.1.45). Catalysed by carboxymethylenebutenolidase: AB5L97_03990, AB5L97_04225.
  3-Fluorobenzoate => 3-Fluorocyclohexadiene-cis,cis-1,2-diol-1-carboxylate. 3-Fluorobenzoate + NADH + Oxygen + H+ <=> 3-Fluorocyclohexadiene-cis,cis-1,2-diol-1-carboxylate + NAD+ (R08108, EC 1.14.12.10). Catalysed by benzoate/toluate 1,2-dioxygenase subunit alpha: benA; benzoate/toluate 1,2-dioxygenase subunit beta: benB; benzoate/toluate 1,2-dioxygenase reductase component: benC.
  3-Fluorocyclohexadiene-cis,cis-1,2-diol-1-carboxylate => 3-Fluorocatechol. 3-Fluorocyclohexadiene-cis,cis-1,2-diol-1-carboxylate + NAD+ <=> 3-Fluorocatechol + NADH + CO2 + H+ (R08111, EC 1.3.1.25). Catalysed by dihydroxycyclohexadiene carboxylate dehydrogenase: AB5L97_11855.
  3-Fluorobenzoate => 5-Fluorocyclohexadiene-cis,cis-1,2-diol-1-carboxylate. 3-Fluorobenzoate + NADH + H+ + Oxygen <=> 5-Fluorocyclohexadiene-cis,cis-1,2-diol-1-carboxylate + NAD+ (R08109, EC 1.14.12.10). Catalysed by benzoate/toluate 1,2-dioxygenase subunit alpha: benA; benzoate/toluate 1,2-dioxygenase subunit beta: benB; benzoate/toluate 1,2-dioxygenase reductase component: benC.
  5-Fluorocyclohexadiene-cis,cis-1,2-diol-1-carboxylate => 4-Fluorocatechol. 5-Fluorocyclohexadiene-cis,cis-1,2-diol-1-carboxylate + NAD+ <=> 4-Fluorocatechol + NADH + CO2 + H+ (R08112, EC 1.3.1.25). Catalysed by dihydroxycyclohexadiene carboxylate dehydrogenase: AB5L97_11855.
  4-Fluorobenzoate => 4-Fluorocyclohexadiene-cis,cis-1,2-diol-1-carboxylate. 4-Fluorobenzoate + NADH + H+ + Oxygen <=> 4-Fluorocyclohexadiene-cis,cis-1,2-diol-1-carboxylate + NAD+ (R08110, EC 1.14.12.10). Catalysed by benzoate/toluate 1,2-dioxygenase subunit alpha: benA; benzoate/toluate 1,2-dioxygenase subunit beta: benB; benzoate/toluate 1,2-dioxygenase reductase component: benC.
  4-Fluorocyclohexadiene-cis,cis-1,2-diol-1-carboxylate => 4-Fluorocatechol. 4-Fluorocyclohexadiene-cis,cis-1,2-diol-1-carboxylate + NAD+ <=> 4-Fluorocatechol + NADH + CO2 + H+ (R08113, EC 1.3.1.25). Catalysed by dihydroxycyclohexadiene carboxylate dehydrogenase: AB5L97_11855.
